Arginine and proline metabolism in Leptospira kirschneri serovar Cynopteri str 3522 CT
Subsystem of EMBL GEMs Leptospira kirschneri serovar Cynopteri str 3522 CT, a genome-scale metabolic model of Leptospira kirschneri serovar Cynopteri str 3522 CT. It holds 26 reactions and 22 genes.
The model file names no subsystems; reactions are grouped by the subsystem or pathway that their identifiers have in BiGG, VMH, KEGG or MetaCyc, so a group may be only a fragment of its pathway.

reaction | equation | compartment | EC | gene rule | PMID
Acetylornithine deacetylase | N2-Acetyl-L-ornithine + H2O -> Acetate + Ornithine | cytosol | 3.5.1.16 | - | -
Ornithine carbamoyltransferase | Carbamoyl phosphate + Ornithine <-> L-Citrulline + H+ + Phosphate | cytosol | 2.1.3.3 | WP_004755411.1 | -
Argininosuccinate synthase | L-Aspartate + ATP + L-Citrulline -> AMP + N(omega)-(L-Arginino)succinate + H+ + Diphosphate | cytosol | 6.3.4.5 | WP_004758477.1 | -
Argininosuccinate lyase | N(omega)-(L-Arginino)succinate <-> L-Arginine + Fumarate | cytosol | 4.3.2.1 | WP_004767728.1 | -
Arginine decarboxylase | L-Arginine + H+ -> Agmatine + CO2 | cytosol | 4.1.1.19 | - | -
Ornithine transaminase | 2-Oxoglutarate + Ornithine -> L-Glutamate + L-Glutamate 5-semialdehyde | cytosol | 2.6.1.13 | WP_004770682.1 | -
L-glutamate 5-semialdehyde dehydratase (spontaneous) | L-Glutamate 5-semialdehyde -> 1-Pyrroline-5-carboxylate + H+ + H2O | cytosol | - | none (spontaneous) | -
Pyrroline-5-carboxylate reductase | 1-Pyrroline-5-carboxylate + 2 H+ + NADPH -> NADP+ + L-Proline | cytosol | 1.5.1.2 | WP_004754569.1 | -
Pyrroline-5-carboxylate reductase(nadh) | 1-Pyrroline-5-carboxylate + 2 H+ + NADH -> NAD+ + L-Proline | cytosol | 1.5.99.8 | WP_004754569.1 | -
N-acetylglutamate synthase | Acetyl-CoA + L-Glutamate -> N-Acetyl-L-glutamate + CoA + H+ | cytosol | 2.3.1.1 | WP_016748346.1 | -
Acetylglutamate kinase | N-Acetyl-L-glutamate + ATP -> N-Acetyl-L-glutamyl 5-phosphate + ADP | cytosol | 2.7.2.8 | WP_004756398.1 | -
N-acetyl-g-glutamyl-phosphate reductase | N-Acetyl-L-glutamate 5-semialdehyde + NADP+ + Phosphate <-> N-Acetyl-L-glutamyl 5-phosphate + H+ + NADPH | cytosol | 1.2.1.38 | WP_016748732.1 | -
Acetylornithine transaminase | N2-Acetyl-L-ornithine + 2-Oxoglutarate <-> N-Acetyl-L-glutamate 5-semialdehyde + L-Glutamate | cytosol | 2.6.1.11 | WP_004770682.1 | -
Glutamate 5-kinase | ATP + L-Glutamate -> ADP + L-Glutamate 5-phosphate | cytosol | 2.7.2.11 | WP_004762862.1 | -
Glutamate-5-semialdehyde dehydrogenase | L-Glutamate 5-phosphate + H+ + NADPH -> L-Glutamate 5-semialdehyde + NADP+ + Phosphate | cytosol | 1.2.1.41 | WP_016560679.1 | -
2-keto-4-methylthiobutyrate transamination | L-Glutamate + 2-keto-4-methylthiobutyrate -> 2-Oxoglutarate + L-Methionine | cytosol | 2.6.1.5, 2.6.1.57 | WP_004762433.1 | -
4-aminobutyrate transaminase | 4-Aminobutanoate + 2-Oxoglutarate -> L-Glutamate + Succinic semialdehyde | cytosol | 2.6.1.19 | WP_004756514.1 | -
Putrescine Transaminase | 2-Oxoglutarate + Putrescine -> 4-Aminobutanal + L-Glutamate | cytosol | 2.6.1.82 | - | -
Aminobutyraldehyde dehydrogenase | 4-Aminobutanal + H2O + NAD+ -> 4-Aminobutanoate + 2 H+ + NADH | cytosol | 1.2.1.3 | WP_004754010.1 | -
Adenosylmethionine decarboxylase | S-Adenosyl-L-methionine + H+ -> S-Adenosylmethioninamine + CO2 | cytosol | 4.1.1.50 | WP_004750164.1 | -
Spermidine synthase | S-Adenosylmethioninamine + Putrescine -> 5-Methylthioadenosine + H+ + Spermidine | cytosol | 2.5.1.16 | WP_004751236.1 or WP_016560695.1 | -
5  methylthioadenosine phosphorylase | 5-Methylthioadenosine + Phosphate -> Adenine + 5-Methylthio-5-deoxy-D-ribose 1-phosphate | cytosol | 2.4.2.28 | WP_004756789.1 | -
5-methylthioribose-1-phosphate isomerase | 5-Methylthio-5-deoxy-D-ribose 1-phosphate <-> 5-Methylthio-5-deoxy-D-ribulose 1-phosphate | cytosol | 5.3.1.23 | WP_004755340.1 | -
5-Methylthio-5-deoxy-D-ribulose 1-phosphate dehydratase | 5-Methylthio-5-deoxy-D-ribulose 1-phosphate -> H2O + 2,3-diketo-5-methylthio-1-phosphopentane | cytosol | 4.2.1.109 | WP_004756187.1 | -
2 3 diketo 5 methylthio 1 phosphopentane degradation reaction | 3 H2O + 2,3-diketo-5-methylthio-1-phosphopentane -> Formate + 6 H+ + Phosphate + 2-keto-4-methylthiobutyrate | cytosol | - | - | -
Carbamoyl-phosphate synthase (glutamine-hydrolysing) | 2 ATP + L-Glutamine + H2O + Bicarbonate -> 2 ADP + Carbamoyl phosphate + L-Glutamate + 2 H+ + Phosphate | cytosol | 6.3.5.5 | WP_004751090.1 or WP_004763416.1 or WP_016748015.1 or (WP_004763416.1 and WP_016748015.1) | -

Genes: WP_004756514.1, WP_004754010.1, WP_004756398.1, WP_016748346.1, WP_004770682.1, WP_004750164.1, WP_016748732.1, WP_004767728.1, WP_004758477.1, WP_004751090.1, WP_004763416.1, WP_016748015.1, WP_016560679.1, WP_004762862.1, WP_004756187.1, WP_004756789.1, WP_004755340.1, WP_004755411.1, WP_004754569.1, WP_004751236.1, WP_016560695.1, WP_004762433.1